D-alanine biosynthesis in Syntrophus aciditrophicus SB

Class: Amino-acid biosynthesis. Proteins placed by automatic annotation (unreviewed entries).

Sub-pathway: D-alanine from L-alanine
Step 1 of 1: alanine racemase (EC 5.1.1.1). Genes: SYN_01482 (Q2LS03)
  L-alanine = D-alanine [RHEA:20249]
